Pectin degradation in Penicillium coprophilum

Class: Glycan metabolism. Proteins placed by automatic annotation (unreviewed entries).

Other members. Genes: PENCOP_c008G01180 (A0A1V6UIN9)
